IMP biosynthesis via salvage pathway in Oryza glaberrima

Class: Purine metabolism. Proteins placed by automatic annotation (unreviewed entries).

Sub-pathway: IMP from AMP
Step 1 of 1: AMP deaminase (EC 3.5.4.6). Genes: LOC127779782 (I1QDI1)
  AMP + H2O + H(+) = IMP + NH4(+) [RHEA:14777]

Sub-pathway: IMP from hypoxanthine
Step 1 of 1: hypoxanthine phosphoribosyltransferase (EC 2.4.2.8). Genes: ORGLA05G0049400 (I1PSZ6)
  IMP + diphosphate = hypoxanthine + 5-phospho-alpha-D-ribose 1-diphosphate [RHEA:17973]
